Organism: Candidatus Velamenicoccus archaeovorus. Proteins placed by automatic annotation (unreviewed entries).

Sub-pathway: AMP from ADP
Step 1 of 1: adenylate kinase (EC 2.7.4.3). Genes: adk (BU251_03190, A0A410P3M9)
  AMP + ATP = 2 ADP [RHEA:12973]

Sub-pathway: AMP from adenine
Step 1 of 1: adenine phosphoribosyltransferase (EC 2.4.2.7). Genes: apt (BU251_04570, A0A410P4Q3)
  AMP + diphosphate = 5-phospho-alpha-D-ribose 1-diphosphate + adenine [RHEA:16609]

Pathway: AMP biosynthesis via salvage pathway (purine metabolism) in Candidatus Velamenicoccus archaeovorus.
